Lipid metabolism > glycerolipid biosynthesis > phosphatidylserine > base-exchange pathway
Ananas comosus, MapMan bin assignment (PLAZA 5.0)

Identifier: 5.2.6.1
Parent bin: Lipid metabolism > glycerolipid biosynthesis > phosphatidylserine
Child terms with annotated genes: Lipid metabolism > glycerolipid biosynthesis > phosphatidylserine > base-exchange pathway > base-exchange-type phosphatidylserine synthase (2)

Lipid metabolism > glycerolipid biosynthesis > phosphatidylserine > base-exchange pathway > base-exchange-type phosphatidylserine synthase (2):
Aco020811 Aco021829
